Lipid metabolism > fatty acid biosynthesis > endoplasmic reticulum-localized fatty acid elongase (FAE) system > very long chain fatty acid elongation
Aquilegia oxysepala, MapMan bin assignment (PLAZA 5.0)

Identifier: 5.1.6.2
Parent bin: Lipid metabolism > fatty acid biosynthesis > endoplasmic reticulum-localized fatty acid elongase (FAE) system
Child terms with annotated genes: Lipid metabolism > fatty acid biosynthesis > endoplasmic reticulum-localized fatty acid elongase (FAE) system > very long chain fatty acid elongation > catalytic protein (CER2) (2)

Lipid metabolism > fatty acid biosynthesis > endoplasmic reticulum-localized fatty acid elongase (FAE) system > very long chain fatty acid elongation > catalytic protein (CER2) (2):
Aqoxy2G03941, Aqoxy5G01373
